Organism: Mycobacterium kyorinense. Proteins placed by automatic annotation (unreviewed entries).

Member: pyridoxal 5'-phosphate synthase (glutamine hydrolyzing) (EC 4.3.3.6). Genes: pdxS (AWC14_03270, A0A1X1Y0W0)
  aldehydo-D-ribose 5-phosphate + D-glyceraldehyde 3-phosphate + L-glutamine = pyridoxal 5'-phosphate + L-glutamate + phosphate + 3 H2O + H(+) [RHEA:31507]
Member: pyridoxal 5'-phosphate synthase (glutamine hydrolyzing) (EC 4.3.3.6); glutaminase (EC 3.5.1.2). Genes: pdxT (AWC14_03280, A0A1X1Y0P7)
  aldehydo-D-ribose 5-phosphate + D-glyceraldehyde 3-phosphate + L-glutamine = pyridoxal 5'-phosphate + L-glutamate + phosphate + 3 H2O + H(+) [RHEA:31507]
  L-glutamine + H2O = L-glutamate + NH4(+) [RHEA:15889]

Pathway: pyridoxal 5'-phosphate biosynthesis (cofactor biosynthesis) in Mycobacterium kyorinense.
